Monobactam biosynthesis - Kosmotoga olearia
KEGG pathway kol00261
Organism: Kosmotoga olearia (Prokaryotes > Bacteria > Thermotogota > Kosmotoga)
Projected from a reference pathway through KEGG orthologs, so not all of it need apply to this organism.
Class: Metabolism > Biosynthesis of other secondary metabolites

[Reactions]
  L-Aspartate => 4-Phospho-L-aspartate. ATP + L-Aspartate <=> ADP + 4-Phospho-L-aspartate (R00480, EC 2.7.2.4). Catalysed by aspartate kinase: Kole_0103.
  Pyruvate + L-Aspartate 4-semialdehyde => (2S,4S)-4-Hydroxy-2,3,4,5-tetrahydrodipicolinate. L-Aspartate 4-semialdehyde + Pyruvate <=> (2S,4S)-4-Hydroxy-2,3,4,5-tetrahydrodipicolinate + H2O (R10147, EC 4.3.3.7). Catalysed by 4-hydroxy-tetrahydrodipicolinate synthase: Kole_0106.
  (2S,4S)-4-Hydroxy-2,3,4,5-tetrahydrodipicolinate => 2,3,4,5-Tetrahydrodipicolinate. 2,3,4,5-Tetrahydrodipicolinate + NAD+ + H2O <=> (2S,4S)-4-Hydroxy-2,3,4,5-tetrahydrodipicolinate + NADH + H+ (R04198, EC 1.17.1.8). Catalysed by 4-hydroxy-tetrahydrodipicolinate reductase: Kole_0105.
  (2S,4S)-4-Hydroxy-2,3,4,5-tetrahydrodipicolinate => 2,3,4,5-Tetrahydrodipicolinate. 2,3,4,5-Tetrahydrodipicolinate + NADP+ + H2O <=> (2S,4S)-4-Hydroxy-2,3,4,5-tetrahydrodipicolinate + NADPH + H+ (R04199, EC 1.17.1.8). Catalysed by 4-hydroxy-tetrahydrodipicolinate reductase: Kole_0105.

[Other genes on the map]
  Kole_0108: aspartate-semialdehyde dehydrogenase [K00133; EC 1.2.1.11]
